Organism: Arabidopsis thaliana
Source: MapMan bin assignment (PLAZA 5.0)

Exporter (1):
PM-ANT

Apyrase (4):
AT1G14240, AT1G14250, AT2G02970, AT1G14230

Adenosine proton symporter (6):
AT3G09990 ENT6 ENT4 ENT7 AT4G05140 FUR1

Nucleoside hydrolase (3):
NSH3, NSH4, NSH5

Adenine uptake transporter (2):
- AZG1 (AZA-guanine resistant1)
- AZG2 (Xanthine/uracil permease family protein)

MapMan bin: Nucleotide metabolism > purines > extracellular ATP
Identifier: 6.1.6
Parent bin: Nucleotide metabolism > purines
Child terms with annotated genes: Nucleotide metabolism > purines > extracellular ATP > ATP exporter (ANT1) (1); Nucleotide metabolism > purines > extracellular ATP > apyrase (APY) (4); Nucleotide metabolism > purines > extracellular ATP > adenosine proton symporter (ENT3) (6); Nucleotide metabolism > purines > extracellular ATP > nucleoside hydrolase (NSH3) (3); Nucleotide metabolism > purines > extracellular ATP > adenine uptake transporter (AZG) (2)
